L-lysine degradation via saccharopine pathway in Phaeobacter porticola

Class: Amino-acid degradation. Proteins placed by automatic annotation (unreviewed entries).

Sub-pathway: glutaryl-CoA from L-lysine
Step 6 of 6: dihydrolipoyllysine-residue succinyltransferase (EC 2.3.1.61). Genes: sucB (PhaeoP97_02997, A0A1L3I8L0)
  N(6)-[(R)-dihydrolipoyl]-L-lysyl-[protein] + succinyl-CoA = N(6)-[(R)-S(8)-succinyldihydrolipoyl]-L-lysyl-[protein] + CoA [RHEA:15213]
